A KEGG organism pathway
Organism: Zootoca vivipara (common lizard) (Eukaryotes > Animals > Reptiles > Squamata)
Projected from a reference pathway through KEGG orthologs, so not all of it need apply to this organism.

Reaction sequence 1:
Step 1: (25S)-3alpha,7alpha,12alpha-Trihydroxy-5beta-cholestan-26-oyl-CoA => (24E)-3alpha,7alpha,12alpha-Trihydroxy-5beta-cholest-24-enoyl-CoA. (25S)-3alpha,7alpha,12alpha-Trihydroxy-5beta-cholestan-26-oyl-CoA + Acceptor <=> (24E)-3alpha,7alpha,12alpha-Trihydroxy-5beta-cholest-24-enoyl-CoA + Reduced acceptor (R08735, EC 1.17.99.3). Catalysed by 3alpha,7alpha,12alpha-trihydroxy-5beta-cholestanoyl-CoA 24-hydroxylase: ACOX2 (118080857).
Step 2: (24E)-3alpha,7alpha,12alpha-Trihydroxy-5beta-cholest-24-enoyl-CoA => (24R,25R)-3alpha,7alpha,12alpha,24-Tetrahydroxy-5beta-cholestanoyl-CoA. (24R,25R)-3alpha,7alpha,12alpha,24-Tetrahydroxy-5beta-cholestanoyl-CoA <=> (24E)-3alpha,7alpha,12alpha-Trihydroxy-5beta-cholest-24-enoyl-CoA + H2O (R04813, EC 4.2.1.107). Catalysed by (3R)-3-hydroxyacyl-CoA dehydrogenase / 3a,7a,12a-trihydroxy-5b-cholest-24-enoyl-CoA hydratase / enoyl-CoA hydratase 2: HSD17B4 (118076708).
Step 3: (24R,25R)-3alpha,7alpha,12alpha,24-Tetrahydroxy-5beta-cholestanoyl-CoA => 3alpha,7alpha,12alpha-Trihydroxy-5beta-24-oxocholestanoyl-CoA. (24R,25R)-3alpha,7alpha,12alpha,24-Tetrahydroxy-5beta-cholestanoyl-CoA + NAD+ <=> 3alpha,7alpha,12alpha-Trihydroxy-5beta-24-oxocholestanoyl-CoA + NADH + H+ (R04812, EC 1.1.1.-). Catalysed by (3R)-3-hydroxyacyl-CoA dehydrogenase / 3a,7a,12a-trihydroxy-5b-cholest-24-enoyl-CoA hydratase / enoyl-CoA hydratase 2: HSD17B4.
Step 4: 3alpha,7alpha,12alpha-Trihydroxy-5beta-24-oxocholestanoyl-CoA => Choloyl-CoA. Propanoyl-CoA + Choloyl-CoA <=> CoA + 3alpha,7alpha,12alpha-Trihydroxy-5beta-24-oxocholestanoyl-CoA (R03719, EC 2.3.1.176). Catalysed by sterol carrier protein 2: SCP2 (118088229).
Step 5: New starting compound: (25S)-3alpha,7alpha-Dihydroxy-5beta-cholestanoyl-CoA => (24E)-3alpha,7alpha-Dihydroxy-5beta-cholest-24-enoyl-CoA. (25S)-3alpha,7alpha-Dihydroxy-5beta-cholestanoyl-CoA + Acceptor <=> (24E)-3alpha,7alpha-Dihydroxy-5beta-cholest-24-enoyl-CoA + Reduced acceptor (R08740, EC 1.17.99.3). Catalysed by 3alpha,7alpha,12alpha-trihydroxy-5beta-cholestanoyl-CoA 24-hydroxylase: ACOX2.
Step 6: (24E)-3alpha,7alpha-Dihydroxy-5beta-cholest-24-enoyl-CoA => (24R,25R)-3alpha,7alpha,24-Trihydroxy-5beta-cholestanoyl-CoA. (24E)-3alpha,7alpha-Dihydroxy-5beta-cholest-24-enoyl-CoA + H2O <=> (24R,25R)-3alpha,7alpha,24-Trihydroxy-5beta-cholestanoyl-CoA (R04809, EC 4.2.1.107). Catalysed by (3R)-3-hydroxyacyl-CoA dehydrogenase / 3a,7a,12a-trihydroxy-5b-cholest-24-enoyl-CoA hydratase / enoyl-CoA hydratase 2: HSD17B4.
Step 7: (24R,25R)-3alpha,7alpha,24-Trihydroxy-5beta-cholestanoyl-CoA => 3alpha,7alpha-Dihydroxy-5beta-24-oxocholestanoyl-CoA. (24R,25R)-3alpha,7alpha,24-Trihydroxy-5beta-cholestanoyl-CoA + NAD+ <=> 3alpha,7alpha-Dihydroxy-5beta-24-oxocholestanoyl-CoA + NADH + H+ (R04810, EC 1.1.1.-). Catalysed by (3R)-3-hydroxyacyl-CoA dehydrogenase / 3a,7a,12a-trihydroxy-5b-cholest-24-enoyl-CoA hydratase / enoyl-CoA hydratase 2: HSD17B4.
Step 8: 3alpha,7alpha-Dihydroxy-5beta-24-oxocholestanoyl-CoA => Chenodeoxycholoyl-CoA. Propanoyl-CoA + Chenodeoxycholoyl-CoA <=> CoA + 3alpha,7alpha-Dihydroxy-5beta-24-oxocholestanoyl-CoA (R04811, EC 2.3.1.176). Catalysed by sterol carrier protein 2: SCP2.

Reaction sequence 2 (genes listed for only part of it):
Step 1: Cholesterol => 7alpha-Hydroxycholesterol. Cholesterol + Oxygen + [Reduced NADPH---hemoprotein reductase] <=> 7alpha-Hydroxycholesterol + [Oxidized NADPH---hemoprotein reductase] + H2O (R01463, EC 1.14.14.23). Catalysed by cholesterol 7alpha-monooxygenase: CYP7A1 (118090076).
Step 2: 7alpha-Hydroxycholesterol => 7alpha-Hydroxycholest-4-en-3-one. 7alpha-Hydroxycholesterol + NAD+ <=> 7alpha-Hydroxycholest-4-en-3-one + NADH + H+ (R04263, EC 1.1.1.181). Catalysed by cholest-5-ene-3beta,7alpha-diol 3beta-dehydrogenase: HSD3B7 (118094494).
Step 3: 7alpha-Hydroxycholest-4-en-3-one => 4-Cholesten-7alpha,12alpha-diol-3-one. 7alpha-Hydroxycholest-4-en-3-one + [Reduced NADPH---hemoprotein reductase] + Oxygen <=> 4-Cholesten-7alpha,12alpha-diol-3-one + [Oxidized NADPH---hemoprotein reductase] + H2O (R04826, EC 1.14.14.139). Catalysed by sterol 12-alpha-hydroxylase: 118091758, 118091759, 118091944.
Step 4: 4-Cholesten-7alpha,12alpha-diol-3-one => 7alpha,12alpha-Dihydroxy-5beta-cholestan-3-one. 7alpha,12alpha-Dihydroxy-5beta-cholestan-3-one + NADP+ <=> 4-Cholesten-7alpha,12alpha-diol-3-one + NADPH + H+ (R04823, EC 1.3.1.3). Catalysed by 3-oxo-5-beta-steroid 4-dehydrogenase: AKR1D1 (118091002).
Step 5: 7alpha,12alpha-Dihydroxy-5beta-cholestan-3-one => 3alpha,7alpha,12alpha-Trihydroxy-5beta-cholestane. Reaction R04824 or R04825. No gene is listed for this step.
Step 6: 3alpha,7alpha,12alpha-Trihydroxy-5beta-cholestane => 3alpha,7alpha,12alpha,26-Tetrahydroxy-5beta-cholestane. 3alpha,7alpha,12alpha-Trihydroxy-5beta-cholestane + Oxygen + 2 H+ + 2 Reduced adrenal ferredoxin <=> 3alpha,7alpha,12alpha,26-Tetrahydroxy-5beta-cholestane + H2O + 2 Oxidized adrenal ferredoxin (R04807, EC 1.14.15.15). Catalysed by cholestanetriol 26-monooxygenase: CYP27A1 (118090854).
Step 7: 3alpha,7alpha,12alpha,26-Tetrahydroxy-5beta-cholestane <=> 3alpha,7alpha,12alpha-Trihydroxy-5beta-cholestan-26-al (R08759, EC 1.14.15.15). Catalysed by cholestanetriol 26-monooxygenase: CYP27A1.
Step 8: 3alpha,7alpha,12alpha-Trihydroxy-5beta-cholestan-26-al => 3alpha,7alpha,12alpha-Trihydroxy-5beta-cholestanoate. 3alpha,7alpha,12alpha-Trihydroxy-5beta-cholestan-26-al + Oxygen + 2 H+ + 2 Reduced adrenal ferredoxin <=> 3alpha,7alpha,12alpha-Trihydroxy-5beta-cholestanoate + H2O + 2 Oxidized adrenal ferredoxin (R08761, EC 1.14.15.15). Catalysed by cholestanetriol 26-monooxygenase: CYP27A1.
Step 9: 3alpha,7alpha,12alpha-Trihydroxy-5beta-cholestanoate => (25R)-3alpha,7alpha,12alpha-Trihydroxy-5beta-cholestan-26-oyl-CoA. Reaction R08733. No gene is listed for this step.
Step 10: (25R)-3alpha,7alpha,12alpha-Trihydroxy-5beta-cholestan-26-oyl-CoA <=> (25S)-3alpha,7alpha,12alpha-Trihydroxy-5beta-cholestan-26-oyl-CoA (R08734, EC 5.1.99.4). Catalysed by alpha-methylacyl-CoA racemase: AMACR (118077182).
Step 11: (25S)-3alpha,7alpha,12alpha-Trihydroxy-5beta-cholestan-26-oyl-CoA => (24E)-3alpha,7alpha,12alpha-Trihydroxy-5beta-cholest-24-enoyl-CoA. Reaction R08735 (ACOX2), as in step 1 of reaction sequence 1.
Step 12: (24E)-3alpha,7alpha,12alpha-Trihydroxy-5beta-cholest-24-enoyl-CoA => (24R,25R)-3alpha,7alpha,12alpha,24-Tetrahydroxy-5beta-cholestanoyl-CoA. Reaction R04813 (HSD17B4), as in step 2 of reaction sequence 1.
Step 13: (24R,25R)-3alpha,7alpha,12alpha,24-Tetrahydroxy-5beta-cholestanoyl-CoA => 3alpha,7alpha,12alpha-Trihydroxy-5beta-24-oxocholestanoyl-CoA. Reaction R04812 (HSD17B4), as in step 3 of reaction sequence 1.
Step 14: 3alpha,7alpha,12alpha-Trihydroxy-5beta-24-oxocholestanoyl-CoA => Choloyl-CoA. Reaction R03719 (SCP2), as in step 4 of reaction sequence 1.
Step 15: Choloyl-CoA => Cholic acid. Choloyl-CoA + H2O <=> Cholic acid + CoA (R07296, EC 3.1.2.27). Catalysed by bile acid-CoA:amino acid N-acyltransferase: BAAT (118089420); acyl-CoA thioesterase 8: ACOT8 (118089065).
Step 16: From the product of step 2: 7alpha-Hydroxycholest-4-en-3-one => 7alpha-Hydroxy-5beta-cholestan-3-one. 7alpha-Hydroxy-5beta-cholestan-3-one + NADP+ <=> 7alpha-Hydroxycholest-4-en-3-one + NADPH + H+ (R04817, EC 1.3.1.3). Catalysed by 3-oxo-5-beta-steroid 4-dehydrogenase: AKR1D1.
Step 17: 7alpha-Hydroxy-5beta-cholestan-3-one => 3alpha,7alpha-Dihydroxy-5beta-cholestane. Reaction R04818 or R04819. No gene is listed for this step.
Step 18: 3alpha,7alpha-Dihydroxy-5beta-cholestane => 3alpha,7alpha,26-Trihydroxy-5beta-cholestane. 3alpha,7alpha-Dihydroxy-5beta-cholestane + Oxygen + 2 H+ + 2 Reduced adrenal ferredoxin <=> 3alpha,7alpha,26-Trihydroxy-5beta-cholestane + H2O + 2 Oxidized adrenal ferredoxin (R04806, EC 1.14.15.15). Catalysed by cholestanetriol 26-monooxygenase: CYP27A1.
Step 19: 3alpha,7alpha,26-Trihydroxy-5beta-cholestane <=> 3alpha,7alpha-Dihydroxy-5beta-cholestan-26-al (R08758, EC 1.14.15.15). Catalysed by cholestanetriol 26-monooxygenase: CYP27A1.
Step 20: 3alpha,7alpha-Dihydroxy-5beta-cholestan-26-al => 3alpha,7alpha-Dihydroxy-5beta-cholestanate. 3alpha,7alpha-Dihydroxy-5beta-cholestan-26-al + Oxygen + 2 H+ + 2 Reduced adrenal ferredoxin <=> 3alpha,7alpha-Dihydroxy-5beta-cholestanate + H2O + 2 Oxidized adrenal ferredoxin (R08760, EC 1.14.15.15). Catalysed by cholestanetriol 26-monooxygenase: CYP27A1.
Step 21: 3alpha,7alpha-Dihydroxy-5beta-cholestanate => (25R)-3alpha,7alpha-Dihydroxy-5beta-cholestanoyl-CoA. Reaction R08738. No gene is listed for this step.
Step 22: (25R)-3alpha,7alpha-Dihydroxy-5beta-cholestanoyl-CoA <=> (25S)-3alpha,7alpha-Dihydroxy-5beta-cholestanoyl-CoA (R08739, EC 5.1.99.4). Catalysed by alpha-methylacyl-CoA racemase: AMACR.
Step 23: (25S)-3alpha,7alpha-Dihydroxy-5beta-cholestanoyl-CoA => (24E)-3alpha,7alpha-Dihydroxy-5beta-cholest-24-enoyl-CoA. Reaction R08740 (ACOX2), as in step 5 of reaction sequence 1.
Step 24: (24E)-3alpha,7alpha-Dihydroxy-5beta-cholest-24-enoyl-CoA => (24R,25R)-3alpha,7alpha,24-Trihydroxy-5beta-cholestanoyl-CoA. Reaction R04809 (HSD17B4), as in step 6 of reaction sequence 1.
Step 25: (24R,25R)-3alpha,7alpha,24-Trihydroxy-5beta-cholestanoyl-CoA => 3alpha,7alpha-Dihydroxy-5beta-24-oxocholestanoyl-CoA. Reaction R04810 (HSD17B4), as in step 7 of reaction sequence 1.
Step 26: 3alpha,7alpha-Dihydroxy-5beta-24-oxocholestanoyl-CoA => Chenodeoxycholoyl-CoA. Reaction R04811 (SCP2), as in step 8 of reaction sequence 1.
Step 27: Chenodeoxycholoyl-CoA => Chenodeoxycholate. Chenodeoxycholate + CoA <=> Chenodeoxycholoyl-CoA + H2O (R03974, EC 3.1.2.27). Catalysed by bile acid-CoA:amino acid N-acyltransferase: BAAT; acyl-CoA thioesterase 8: ACOT8.

Reaction sequence 3 (genes listed for only part of it):
Step 1: Cholic acid => Choloyl-CoA. Reaction R02794. No gene is listed for this step.
Step 2: Choloyl-CoA => Taurocholate. Choloyl-CoA + Taurine <=> CoA + Taurocholate (R03720, EC 2.3.1.65). Catalysed by bile acid-CoA:amino acid N-acyltransferase: BAAT.
Step 3: From the product of step 1: Choloyl-CoA => Glycocholate. Choloyl-CoA + Glycine <=> CoA + Glycocholate (R03718, EC 2.3.1.65). Catalysed by bile acid-CoA:amino acid N-acyltransferase: BAAT.

Further reactions:
  Cholesterol => Cerebrosterol. Cholesterol + [Reduced NADPH---hemoprotein reductase] + Oxygen <=> Cerebrosterol + [Oxidized NADPH---hemoprotein reductase] + H2O (R07207, EC 1.14.14.25). Catalysed by cholesterol 24-hydroxylase: 118080655, CYP46A1 (118080672).
  Cerebrosterol => (24S)-Cholest-5-ene-3beta,7alpha,24-triol. Cerebrosterol + [Reduced NADPH---hemoprotein reductase] + Oxygen <=> (24S)-Cholest-5-ene-3beta,7alpha,24-triol + [Oxidized NADPH---hemoprotein reductase] + H2O (R07208, EC 1.14.14.26). Catalysed by 24-hydroxycholesterol 7alpha-hydroxylase: CYP39A1 (118082595).
  (24S)-Cholest-5-ene-3beta,7alpha,24-triol => 7alpha,24-Dihydroxy-4-cholesten-3-one. (24S)-Cholest-5-ene-3beta,7alpha,24-triol + NAD+ <=> 7alpha,24-Dihydroxy-4-cholesten-3-one + NADH + H+ (R08721, EC 1.1.1.181). Catalysed by cholest-5-ene-3beta,7alpha-diol 3beta-dehydrogenase: HSD3B7.
  Cholesterol => 25-Hydroxycholesterol. Cholesterol + Reduced acceptor + Oxygen <=> 25-Hydroxycholesterol + Acceptor + H2O (R07218, EC 1.14.99.38). Catalysed by cholesterol 25-hydroxylase: CH25H (118096366).
  25-Hydroxycholesterol => Cholest-5-ene-3beta,7alpha,25-triol. 25-Hydroxycholesterol + [Reduced NADPH---hemoprotein reductase] + Oxygen <=> Cholest-5-ene-3beta,7alpha,25-triol + [Oxidized NADPH---hemoprotein reductase] + H2O (R07209, EC 1.14.14.29). Catalysed by 25/26-hydroxycholesterol 7alpha-hydroxylase: CYP7B1 (118089647).
  Cholest-5-ene-3beta,7alpha,25-triol => 7alpha,25-Dihydroxy-4-cholesten-3-one. Cholest-5-ene-3beta,7alpha,25-triol + NAD+ <=> 7alpha,25-Dihydroxy-4-cholesten-3-one + NADH + H+ (R08723, EC 1.1.1.181). Catalysed by cholest-5-ene-3beta,7alpha-diol 3beta-dehydrogenase: HSD3B7.
  Cholesterol => Cholest-5-ene-3beta,26-diol. Cholesterol + Oxygen + 2 H+ + 2 Reduced adrenal ferredoxin <=> Cholest-5-ene-3beta,26-diol + H2O + 2 Oxidized adrenal ferredoxin (R08505, EC 1.14.15.15). Catalysed by cholestanetriol 26-monooxygenase: CYP27A1.
  Cholest-5-ene-3beta,26-diol => 7alpha,27-Dihydroxycholesterol. Cholest-5-ene-3beta,26-diol + [Reduced NADPH---hemoprotein reductase] + Oxygen <=> 7alpha,27-Dihydroxycholesterol + [Oxidized NADPH---hemoprotein reductase] + H2O (R07372, EC 1.14.14.23, 1.14.14.29). Catalysed by cholesterol 7alpha-monooxygenase: CYP7A1; 25/26-hydroxycholesterol 7alpha-hydroxylase: CYP7B1.
  7alpha,27-Dihydroxycholesterol => 7alpha,26-Dihydroxy-4-cholesten-3-one. 7alpha,27-Dihydroxycholesterol + NAD+ <=> 7alpha,26-Dihydroxy-4-cholesten-3-one + NADH + H+ (R08724, EC 1.1.1.181). Catalysed by cholest-5-ene-3beta,7alpha-diol 3beta-dehydrogenase: HSD3B7.
  3beta-Hydroxy-5-cholestenoate => 3beta,7alpha-Dihydroxy-5-cholestenoate. 3beta-Hydroxy-5-cholestenoate + Oxygen + NADPH + H+ <=> 3beta,7alpha-Dihydroxy-5-cholestenoate + NADP+ + H2O (R08727, EC 1.14.14.29). Catalysed by 25/26-hydroxycholesterol 7alpha-hydroxylase: CYP7B1.
  3beta,7alpha-Dihydroxy-5-cholestenoate => 7alpha-Hydroxy-3-oxo-4-cholestenoate. 3beta,7alpha-Dihydroxy-5-cholestenoate + NAD+ <=> 7alpha-Hydroxy-3-oxo-4-cholestenoate + NADH + H+ (R08728, EC 1.1.1.181). Catalysed by cholest-5-ene-3beta,7alpha-diol 3beta-dehydrogenase: HSD3B7.
  3alpha,7alpha-Dihydroxy-5beta-cholestane => 3alpha,7alpha,12alpha-Trihydroxy-5beta-cholestane. 3alpha,7alpha-Dihydroxy-5beta-cholestane + [Reduced NADPH---hemoprotein reductase] + Oxygen <=> 3alpha,7alpha,12alpha-Trihydroxy-5beta-cholestane + [Oxidized NADPH---hemoprotein reductase] + H2O (R07204, EC 1.14.14.139). Catalysed by sterol 12-alpha-hydroxylase: 118091758, 118091759, 118091944.
  Glycine + Chenodeoxycholoyl-CoA => Glycochenodeoxycholate. Chenodeoxycholoyl-CoA + Glycine <=> Glycochenodeoxycholate + CoA (R08744, EC 2.3.1.65). Catalysed by bile acid-CoA:amino acid N-acyltransferase: BAAT.
  Taurine + Chenodeoxycholoyl-CoA => Taurochenodeoxycholate. Chenodeoxycholoyl-CoA + Taurine <=> Taurochenodeoxycholate + CoA (R08745, EC 2.3.1.65). Catalysed by bile acid-CoA:amino acid N-acyltransferase: BAAT.

The pathway described above: Primary bile acid biosynthesis - Zootoca vivipara (common lizard)
KEGG pathway zvi00120
Class: Metabolism > Lipid metabolism

Modules complete in this genome:
  beta-Oxidation, peroxisome, tri/dihydroxycholestanoyl-CoA => choloyl/chenodeoxycholoyl-CoA (M00862)
